Organism: Setaria italica
Source: MapMan bin assignment (PLAZA 5.0)

Genes assigned to this bin (2):
- Seita.3G164000
- Seita.9G137600

MapMan bin: Lipid metabolism > sphingolipid biosynthesis > glycosylinositol phosphorylceramide (GIPC) biosynthesis > GIPC N-acetylglucosamine transferase (GINT1)
Identifier: 5.4.14.4
Parent bin: Lipid metabolism > sphingolipid biosynthesis > glycosylinositol phosphorylceramide (GIPC) biosynthesis
